# Predicted complex ACTA2-CAP1-CAP2-UBC
Organism: Homo sapiens
Complex Portal accession: CPX-25071

Components:
1. UBC (Polyubiquitin-C, UniProt P0CG48)
2. CAP2 (Adenylyl cyclase-associated protein 2, UniProt P40123)
3. ACTA2 (Actin, aortic smooth muscle, UniProt P62736)
4. CAP1 (Adenylyl cyclase-associated protein 1, UniProt Q01518)

hu.MAP: huMAP3_06890.1
Evidence: machine learning method evidence used in automatic assertion (ECO:0008004)